Organism: Oryza sativa Japonica Group
Source: MapMan bin assignment (MapMan store resource 541)

Acid decarboxylase (6):
LOC4327295, LOC4327367, LOC4332424, LOC4332441, LOC4338546, LOC4344260

/ synthetase (1):
- LOC4323835 (UDP-D-apiose/UDP-D-xylose synthase-like)

MapMan bin: Carbohydrate metabolism > nucleotide sugar biosynthesis > UDP-D-xylose biosynthesis
Identifier: 3.13.5
Parent bin: Carbohydrate metabolism > nucleotide sugar biosynthesis
Child terms with annotated genes: Carbohydrate metabolism > nucleotide sugar biosynthesis > UDP-D-xylose biosynthesis > UDP-D-glucuronic acid decarboxylase (6); Carbohydrate metabolism > nucleotide sugar biosynthesis > UDP-D-xylose biosynthesis > UDP-D-apiose / UPD-D-xylose synthetase (1)
